Organism: Cupriavidus lacunae. Proteins placed by automatic annotation (unreviewed entries).

Sub-pathway: 3,4-dihydroxybenzoate from 3-dehydroquinate
Step 2 of 2: 3-dehydroshikimate dehydratase (EC 4.2.1.118). Genes: DN412_14290 (A0A370NVX5)
  3-dehydroshikimate = 3,4-dihydroxybenzoate + H2O [RHEA:24848]

Pathway: 3,4-dihydroxybenzoate biosynthesis (aromatic compound metabolism) in Cupriavidus lacunae.
